Organism: Avicennia marina
Source: MapMan bin assignment (PLAZA 5.0)

Genes assigned to this bin (1):
- MSTRG.18752

MapMan bin: Cell wall organisation > hemicellulose > arabinogalactan > biosynthesis > beta-1,6-galactosyltransferase
Identifier: 21.2.5.1.2
Parent bin: Cell wall organisation > hemicellulose > arabinogalactan > biosynthesis
